Murein Recycling in Bifidobacterium aesculapii DSM 26737
Subsystem of EMBL GEMs Bifidobacterium aesculapii DSM 26737, a genome-scale metabolic model of Bifidobacterium aesculapii DSM 26737. It holds 6 reactions and 1 gene.
The model file names no subsystems; reactions are grouped by the subsystem or pathway that their identifiers have in BiGG, VMH, KEGG or MetaCyc, so a group may be only a fragment of its pathway.

1. Murein D,D-endopeptidase (murein5px4p) (periplasm) (MDDEP3pp)
   H2O + Two disacharide linked murein units, pentapeptide crosslinked tetrapeptide (A2pm->D-ala) (middle of chain) -> Two linked disacharide pentapeptide and tetrapeptide murein units (uncrosslinked, middle of chain)  (periplasm)
   Genes: WP_055428162.1

2. Murein D,D-endopeptidase (murein4px4px4p) (periplasm) (MDDEP4pp)
   H2O + Three disacharide linked murein units (tetrapeptide crosslinked tetrapeptide (A2pm->D-ala) & tetrapeptide corsslinked tetrapeptide (A2pm->D-ala)) (middle of chain) -> Three disacharide linked murein units (tetrapeptide crosslinked tetrapeptide (A2pm->D-ala), one uncrosslinked tetrapaptide) (middle of chain)  (periplasm)
   Genes: WP_055428162.1

3. Murein lytic transglycosylase (murein4px4p4p) (periplasm) (MLTGY4pp)
   Three disacharide linked murein units (tetrapeptide crosslinked tetrapeptide (A2pm->D-ala), one uncrosslinked tetrapaptide) (middle of chain) -> N-Acetyl-D-glucosamine(anhydrous)N-Acetylmuramyl-tetrapeptide + Two disacharide linked murein units, tetrapeptide corsslinked tetrapeptide (A2pm->D-ala) (middle of chain)  (periplasm)

4. N-Acetyl-D-glucosamine(anhydrous)N-Acetylmuramyl-tetrapeptide amidase (periplasm) (AGM4PApp)
   N-Acetyl-D-glucosamine(anhydrous)N-Acetylmuramyl-tetrapeptide + H2O -> L-alanine-D-glutamate-meso-2,6-diaminoheptanedioate-D-alanine + N-Acetyl-D-glucosamine(anhydrous)N-Acetylmuramic acid  (periplasm)

5. Murein D,D-endopeptidase (murein4px4p) (periplasm) (MDDEP1pp)
   H2O + Two disacharide linked murein units, tetrapeptide corsslinked tetrapeptide (A2pm->D-ala) (middle of chain) -> Two linked disacharide tetrapeptide murein units (uncrosslinked, middle of chain)  (periplasm)
   Genes: WP_055428162.1

6. Murein lytic transglycosylase (murein4p4p) (periplasm) (MLTGY1pp)
   Two linked disacharide tetrapeptide murein units (uncrosslinked, middle of chain) -> 2 N-Acetyl-D-glucosamine(anhydrous)N-Acetylmuramyl-tetrapeptide  (periplasm)